# Carbohydrate metabolism > nucleotide sugar biosynthesis > UDP-D-glucuronic acid biosynthesis > myo-inositol oxidation pathway (MIOP)

Organism: Phyllostachys edulis
Source: MapMan bin assignment (PLAZA 5.0)

Carbohydrate metabolism > nucleotide sugar biosynthesis > UDP-D-glucuronic acid biosynthesis > myo-inositol oxidation pathway (MIOP) > myo-inositol oxygenase (1):
PH02Gene38837

Carbohydrate metabolism > nucleotide sugar biosynthesis > UDP-D-glucuronic acid biosynthesis > myo-inositol oxidation pathway (MIOP) > D-glucuronic acid kinase (2):
PH02Gene18946 PH02Gene34366

Carbohydrate metabolism > nucleotide sugar biosynthesis > UDP-D-glucuronic acid biosynthesis > myo-inositol oxidation pathway (MIOP) > multifunctional UDP-monosaccharide pyrophosphorylase (2):
- PH02Gene24763
- PH02Gene02780

Identifier: 3.13.3.2
Parent bin: Carbohydrate metabolism > nucleotide sugar biosynthesis > UDP-D-glucuronic acid biosynthesis
Child terms with annotated genes: Carbohydrate metabolism > nucleotide sugar biosynthesis > UDP-D-glucuronic acid biosynthesis > myo-inositol oxidation pathway (MIOP) > myo-inositol oxygenase (1); Carbohydrate metabolism > nucleotide sugar biosynthesis > UDP-D-glucuronic acid biosynthesis > myo-inositol oxidation pathway (MIOP) > D-glucuronic acid kinase (2); Carbohydrate metabolism > nucleotide sugar biosynthesis > UDP-D-glucuronic acid biosynthesis > myo-inositol oxidation pathway (MIOP) > multifunctional UDP-monosaccharide pyrophosphorylase (2)
